Caspase-1 (Casp1, UniProt P29452)

Organism: Mus musculus
EC: 3.4.22.36

Function:
Thiol protease that cleaves IL-1 beta between an Asp and an Ala, releasing the mature cytokine which is involved in a variety of inflammatory processes. Important for defense against pathogens. Cleaves and activates sterol regulatory element binding proteins (SREBPs). Can also promote apoptosis (By similarity). Upon inflammasome activation, during DNA virus infection but not RNA virus challenge, controls antiviral immunity through the cleavage of CGAS, rendering it inactive (PubMed:28314590).

Regulation:
Caspase-1 activates (+) Caspase-3
Caspase-1 activates (+) D4-GDI, RHO